One subsystem of EMBL GEMs Cystobacter fuscus DSM 2262, a genome-scale metabolic model of Cystobacter fuscus DSM 2262: 109 reactions and 55 genes.
The model file names no subsystems; reactions are grouped by the subsystem or pathway that their identifiers have in BiGG, VMH, KEGG or MetaCyc, so a group may be only a fragment of its pathway.

reaction | equation | compartment | EC | gene rule | PMID
3-oxoacyl-[acyl-carrier-protein] reductase (n-C4:0) | Acetoacetyl-ACP + H+ + Nicotinamide adenine dinucleotide phosphate - reduced ⇌ (3R)-3-Hydroxyacyl-[acyl-carrier protein] + Nicotinamide adenine dinucleotide phosphate | cytosol | 1.1.1.100 | WP_002625185.1 or WP_002627944.1 or WP_002630224.1 or WP_002631293.1 | -
3-hydroxyacyl-[acyl-carrier-protein] dehydratase (n-C4:0) | (3R)-3-Hydroxyacyl-[acyl-carrier protein] → But-2-enoyl-[acyl-carrier protein] + H2O | cytosol | 4.2.1.58 | WP_043433236.1 | -
Enoyl-[acyl-carrier-protein] reductase (NADH) (n-C4:0) | But-2-enoyl-[acyl-carrier protein] + H+ + Nicotinamide adenine dinucleotide - reduced → Butyryl-ACP (n-C4:0ACP) + Nicotinamide adenine dinucleotide | cytosol | 2.3.1.- | - | -
3-oxoacyl-[acyl-carrier-protein] synthase (n-C6:0) | Butyryl-ACP (n-C4:0ACP) + H+ + Malonyl-[acyl-carrier protein] → 3-Oxohexanoyl-[acyl-carrier protein] + Acyl carrier protein + CO2 | cytosol | 2.3.1.86 | WP_002621051.1 or WP_002628562.1 or WP_002630222.1 or WP_043432172.1 or WP_043432748.1 | -
3-oxoacyl-[acyl-carrier-protein] reductase (n-C6:0) | 3-Oxohexanoyl-[acyl-carrier protein] + H+ + Nicotinamide adenine dinucleotide phosphate - reduced ⇌ (R)-3-Hydroxyhexanoyl-[acyl-carrier protein] + Nicotinamide adenine dinucleotide phosphate | cytosol | 2.3.1.86 | WP_002625185.1 or WP_002627944.1 or WP_002630224.1 or WP_002631293.1 | -
3-hydroxyacyl-[acyl-carrier-protein] dehydratase (n-C6:0) | (R)-3-Hydroxyhexanoyl-[acyl-carrier protein] → H2O + Trans-Hex-2-enoyl-[acyl-carrier protein] | cytosol | 4.2.1.59 | WP_043433236.1 | -
Enoyl-[acyl-carrier-protein] reductase (NADH) (n-C6:0) | H+ + Nicotinamide adenine dinucleotide - reduced + Trans-Hex-2-enoyl-[acyl-carrier protein] → Hexanoyl-ACP (n-C6:0ACP) + Nicotinamide adenine dinucleotide | cytosol | 2.3.1.- | - | -
3-oxoacyl-[acyl-carrier-protein] synthase (n-C8:0) | H+ + Hexanoyl-ACP (n-C6:0ACP) + Malonyl-[acyl-carrier protein] → 3-Oxooctanoyl-[acyl-carrier protein] + Acyl carrier protein + CO2 | cytosol | 2.3.1.86 | WP_002621051.1 or WP_002628562.1 or WP_002630222.1 or WP_043432172.1 or WP_043432748.1 | -
3-oxoacyl-[acyl-carrier-protein] reductase (n-C8:0) | 3-Oxooctanoyl-[acyl-carrier protein] + H+ + Nicotinamide adenine dinucleotide phosphate - reduced ⇌ (R)-3-Hydroxyoctanoyl-[acyl-carrier protein] + Nicotinamide adenine dinucleotide phosphate | cytosol | 2.3.1.86 | WP_002625185.1 or WP_002627944.1 or WP_002630224.1 or WP_002631293.1 | -
3-hydroxyacyl-[acyl-carrier-protein] dehydratase (n-C8:0) | (R)-3-Hydroxyoctanoyl-[acyl-carrier protein] → H2O + Trans-Oct-2-enoyl-[acyl-carrier protein] | cytosol | 4.2.1.59 | WP_043433236.1 | -
Enoyl-[acyl-carrier-protein] reductase (NADPH) (n-C8:0) | H+ + Nicotinamide adenine dinucleotide phosphate - reduced + Trans-Oct-2-enoyl-[acyl-carrier protein] → Nicotinamide adenine dinucleotide phosphate + Octanoyl-ACP (n-C8:0ACP) | cytosol | 2.3.1.86 | - | -
3-oxoacyl-[acyl-carrier-protein] synthase (n-C10:0) | H+ + Malonyl-[acyl-carrier protein] + Octanoyl-ACP (n-C8:0ACP) → 3-Oxodecanoyl-[acyl-carrier protein] + Acyl carrier protein + CO2 | cytosol | 2.3.1.86 | WP_002621051.1 or WP_002628562.1 or WP_002630222.1 or WP_043432172.1 or WP_043432748.1 | -
3-oxoacyl-[acyl-carrier-protein] reductase (n-C10:0) | 3-Oxodecanoyl-[acyl-carrier protein] + H+ + Nicotinamide adenine dinucleotide phosphate - reduced ⇌ (R)-3-Hydroxydecanoyl-[acyl-carrier protein] + Nicotinamide adenine dinucleotide phosphate | cytosol | 2.3.1.86 | WP_002625185.1 or WP_002627944.1 or WP_002630224.1 or WP_002631293.1 | -
3-hydroxyacyl-[acyl-carrier-protein] dehydratase (n-C10:0) | (R)-3-Hydroxydecanoyl-[acyl-carrier protein] → H2O + Trans-Dec-2-enoyl-[acyl-carrier protein] | cytosol | 4.2.1.59 | WP_043433236.1 | -
Trans-2-decenoyl-ACP isomerase | Trans-Dec-2-enoyl-[acyl-carrier protein] ⇌ Cis-dec-3-enoyl-[acyl-carrier protein] (n-C10:1) | cytosol | - | WP_043433236.1 | -
3-oxoacyl-[acyl-carrier-protein] synthase (n-C12:1) | Cis-dec-3-enoyl-[acyl-carrier protein] (n-C10:1) + H+ + Malonyl-[acyl-carrier protein] → 3-oxo-cis-dodec-5-enoyl-[acyl-carrier protein] + Acyl carrier protein + CO2 | cytosol | 2.3.1.41 | WP_002628562.1 or WP_002630222.1 | -
3-oxoacyl-[acyl-carrier-protein] reductase (n-C12:1) | 3-oxo-cis-dodec-5-enoyl-[acyl-carrier protein] + H+ + Nicotinamide adenine dinucleotide phosphate - reduced → (R)-3-hydroxy-cis-dodec-5-enoyl-[acyl-carrier protein] + Nicotinamide adenine dinucleotide phosphate | cytosol | 1.1.1.100 | WP_002625185.1 or WP_002627944.1 or WP_002630224.1 or WP_002631293.1 | -
3-hydroxyacyl-[acyl-carrier-protein] dehydratase (n-C12:1) | (R)-3-hydroxy-cis-dodec-5-enoyl-[acyl-carrier protein] → H2O + Trans-3-cis-5-dodecenoyl-[acyl-carrier protein] | cytosol | 4.2.1.61 | WP_043433236.1 | -
Enoyl-[acyl-carrier-protein] reductase (NADH) (n-C12:1) | H+ + Nicotinamide adenine dinucleotide - reduced + Trans-3-cis-5-dodecenoyl-[acyl-carrier protein] → Cis-dodec-5-enoyl-[acyl-carrier protein] (n-C12:1) + Nicotinamide adenine dinucleotide | cytosol | 1.3.1.9 | - | -
3-oxoacyl-[acyl-carrier-protein] synthase (n-C14:1) | Cis-dodec-5-enoyl-[acyl-carrier protein] (n-C12:1) + H+ + Malonyl-[acyl-carrier protein] → 3-oxo-cis-myristol-7-eoyl-[acyl-carrier protein] + Acyl carrier protein + CO2 | cytosol | 2.3.1.41 | WP_002628562.1 or WP_002630222.1 | -
3-oxoacyl-[acyl-carrier-protein] reductase (n-C14:1) | 3-oxo-cis-myristol-7-eoyl-[acyl-carrier protein] + H+ + Nicotinamide adenine dinucleotide phosphate - reduced → (R)-3-hydroxy-cis-myristol-7-eoyl-[acyl-carrier protein] + Nicotinamide adenine dinucleotide phosphate | cytosol | 1.1.1.100 | WP_002625185.1 or WP_002627944.1 or WP_002630224.1 or WP_002631293.1 | -
3-hydroxyacyl-[acyl-carrier-protein] dehydratase (n-C14:1) | (R)-3-hydroxy-cis-myristol-7-eoyl-[acyl-carrier protein] → H2O + Trans-3-cis-7-myristoleoyl-[acyl-carrier protein] | cytosol | 4.2.1.61 | WP_043433236.1 | -
Enoyl-[acyl-carrier-protein] reductase (NADH) (n-C14:1) | H+ + Nicotinamide adenine dinucleotide - reduced + Trans-3-cis-7-myristoleoyl-[acyl-carrier protein] → Nicotinamide adenine dinucleotide + Cis-tetradec-7-enoyl-[acyl-carrier protein] (n-C14:1) | cytosol | 1.3.1.9 | - | -
3-oxoacyl-[acyl-carrier-protein] synthase (n-C16:1) | H+ + Malonyl-[acyl-carrier protein] + Cis-tetradec-7-enoyl-[acyl-carrier protein] (n-C14:1) → 3-oxo-cis-palm-9-eoyl-[acyl-carrier protein] + Acyl carrier protein + CO2 | cytosol | 2.3.1.41 | WP_002628562.1 or WP_002630222.1 | -
3-oxoacyl-[acyl-carrier-protein] reductase (n-C16:1) | 3-oxo-cis-palm-9-eoyl-[acyl-carrier protein] + H+ + Nicotinamide adenine dinucleotide phosphate - reduced → (R)-3-hydroxy-cis-palm-9-eoyl-[acyl-carrier protein] + Nicotinamide adenine dinucleotide phosphate | cytosol | 1.1.1.100 | WP_002625185.1 or WP_002627944.1 or WP_002630224.1 or WP_002631293.1 | -
3-hydroxyacyl-[acyl-carrier-protein] dehydratase (n-C16:1) | (R)-3-hydroxy-cis-palm-9-eoyl-[acyl-carrier protein] → H2O + Trans-3-cis-9-palmitoleoyl-[acyl-carrier protein] | cytosol | 4.2.1.61 | WP_043433236.1 | -
Enoyl-[acyl-carrier-protein] reductase (NADPH) (n-C16:1) | H+ + Nicotinamide adenine dinucleotide phosphate - reduced + Trans-3-cis-9-palmitoleoyl-[acyl-carrier protein] → Cis-hexadec-9-enoyl-[acyl-carrier protein] (n-C16:1) + Nicotinamide adenine dinucleotide phosphate | cytosol | 1.3.1.10 | - | -
3-oxoacyl-[acyl-carrier-protein] synthase (n-C18:1) | H+ + Cis-hexadec-9-enoyl-[acyl-carrier protein] (n-C16:1) + Malonyl-[acyl-carrier protein] → 3-oxo-cis-vacc-11-enoyl-[acyl-carrier protein] + Acyl carrier protein + CO2 | cytosol | 2.3.1.179 | WP_002621051.1 or WP_002628562.1 or WP_002630222.1 or WP_043432172.1 | -
3-oxoacyl-[acyl-carrier-protein] reductase (n-C18:1) | 3-oxo-cis-vacc-11-enoyl-[acyl-carrier protein] + H+ + Nicotinamide adenine dinucleotide phosphate - reduced → (R)-3-hydroxy-cis-vacc-11-enoyl-[acyl-carrier protein] + Nicotinamide adenine dinucleotide phosphate | cytosol | 1.1.1.100 | WP_002625185.1 or WP_002627944.1 or WP_002630224.1 or WP_002631293.1 | -
3-hydroxyacyl-[acyl-carrier-protein] dehydratase (n-C18:1) | (R)-3-hydroxy-cis-vacc-11-enoyl-[acyl-carrier protein] → H2O + Trans-3-cis-11-vacceoyl-[acyl-carrier protein] | cytosol | 4.2.1.61 | WP_043433236.1 | -
Enoyl-[acyl-carrier-protein] reductase (NADH) (n-C18:1) | H+ + Nicotinamide adenine dinucleotide - reduced + Trans-3-cis-11-vacceoyl-[acyl-carrier protein] → Nicotinamide adenine dinucleotide + Cis-octadec-11-enoyl-[acyl-carrier protein] (n-C18:1) | cytosol | 1.3.1.9 | - | -
Acyl-[acyl-carrier-protein] synthetase (n-C14:0) | Acyl carrier protein + ATP + Tetradecanoate (n-C14:0) → AMP + Myristoyl-ACP (n-C14:0ACP) + Diphosphate | cytosol | 6.2.1.20 | WP_002621289.1 or WP_002621554.1 or WP_002629080.1 or (WP_002621554.1 and WP_002630223.1) | -
3-oxoacyl-[acyl-carrier-protein] synthase (n-C16:0) | H+ + Malonyl-[acyl-carrier protein] + Myristoyl-ACP (n-C14:0ACP) → 3-Oxohexadecanoyl-[acyl-carrier protein] + Acyl carrier protein + CO2 | cytosol | 2.3.1.86 | WP_002621051.1 or WP_002628562.1 or WP_002630222.1 or WP_043432172.1 or WP_043432748.1 | -
3-oxoacyl-[acyl-carrier-protein] reductase (n-C16:0) | 3-Oxohexadecanoyl-[acyl-carrier protein] + H+ + Nicotinamide adenine dinucleotide phosphate - reduced ⇌ R-3-hydroxypalmitoyl-[acyl-carrier protein] + Nicotinamide adenine dinucleotide phosphate | cytosol | 2.3.1.86 | WP_002625185.1 or WP_002627944.1 or WP_002630224.1 or WP_002631293.1 | -
3-hydroxyacyl-[acyl-carrier-protein] dehydratase (n-C16:0) | R-3-hydroxypalmitoyl-[acyl-carrier protein] → H2O + Trans-Hexadec-2-enoyl-[acyl-carrier protein] | cytosol | 4.2.1.59 | WP_043433236.1 | -
Enoyl-[acyl-carrier-protein] reductase (NADPH) (n-C16:0) | H+ + Nicotinamide adenine dinucleotide phosphate - reduced + Trans-Hexadec-2-enoyl-[acyl-carrier protein] → Nicotinamide adenine dinucleotide phosphate + Palmitoyl-ACP (n-C16:0ACP) | cytosol | 1.3.1.10 | - | -
3-oxoacyl-[acyl-carrier-protein] synthase (n-C18:0) | H+ + Malonyl-[acyl-carrier protein] + Palmitoyl-ACP (n-C16:0ACP) → 3-Oxooctadecanoyl-[acyl-carrier protein] + Acyl carrier protein + CO2 | cytosol | 2.3.1.41 | WP_002621051.1 or WP_002628562.1 or WP_002630222.1 or WP_043432172.1 | -
3-oxoacyl-[acyl-carrier-protein] reductase (n-C18:0) | 3-Oxooctadecanoyl-[acyl-carrier protein] + H+ + Nicotinamide adenine dinucleotide phosphate - reduced ⇌ (R)-3-Hydroxyoctadecanoyl-[acyl-carrier protein] + Nicotinamide adenine dinucleotide phosphate | cytosol | 1.1.1.100 | WP_002625185.1 or WP_002627944.1 or WP_002630224.1 or WP_002631293.1 | -
3-hydroxyacyl-[acyl-carrier-protein] dehydratase (n-C18:0) | (R)-3-Hydroxyoctadecanoyl-[acyl-carrier protein] → H2O + Trans-octadec-2-enoyl-[acyl-carrier protein] | cytosol | 4.2.1.61 | WP_043433236.1 | -
Enoyl-[acyl-carrier-protein] reductase (NADH) (n-C18:0) | H+ + Nicotinamide adenine dinucleotide - reduced + Trans-octadec-2-enoyl-[acyl-carrier protein] → Nicotinamide adenine dinucleotide + Octadecanoyl-ACP (n-C18:0ACP) | cytosol | 1.3.1.9 | - | -
Acyl-[acyl-carrier-protein] synthetase  (n-C14:1) | Acyl carrier protein + ATP + Tetradecenoate (n-C14:1) → AMP + Diphosphate + Cis-tetradec-7-enoyl-[acyl-carrier protein] (n-C14:1) | cytosol | 6.2.1.20 | WP_002621289.1 or WP_002621554.1 or WP_002629080.1 or (WP_002621554.1 and WP_002630223.1) | -
Acyl-[acyl-carrier-protein] synthetase  (n-C16:0) | Acyl carrier protein + ATP + Hexadecanoate (n-C16:0) → AMP + Palmitoyl-ACP (n-C16:0ACP) + Diphosphate | cytosol | 6.2.1.20 | WP_002621289.1 or WP_002621554.1 or WP_002629080.1 or (WP_002621554.1 and WP_002630223.1) | -
Acyl-[acyl-carrier-protein] synthetase  (n-C16:1) | Acyl carrier protein + ATP + Hexadecenoate (n-C16:1) → AMP + Cis-hexadec-9-enoyl-[acyl-carrier protein] (n-C16:1) + Diphosphate | cytosol | - | WP_002621289.1 or WP_002621554.1 or WP_002629080.1 or (WP_002621554.1 and WP_002630223.1) | -
Acyl-[acyl-carrier-protein] synthetase  (n-C18:1) | Acyl carrier protein + ATP + Octadecenoate (n-C18:1) → AMP + Cis-octadec-11-enoyl-[acyl-carrier protein] (n-C18:1) + Diphosphate | cytosol | - | WP_002621289.1 or WP_002621554.1 or WP_002629080.1 or (WP_002621554.1 and WP_002630223.1) | -
Acyl-[acyl-carrier-protein] synthetase  (n-C18:0) | Acyl carrier protein + ATP + Octadecanoate (n-C18:0) → AMP + Octadecanoyl-ACP (n-C18:0ACP) + Diphosphate | cytosol | 6.2.1.20 | WP_002621289.1 or WP_002629080.1 or (WP_002621554.1 and WP_002630223.1) | -
Acyl-[acyl-carrier-protein] synthetase  (n-C12:0) | Acyl carrier protein + ATP + Dodecanoate (n-C12:0) → AMP + Dodecanoyl-ACP (n-C12:0ACP) + Diphosphate | cytosol | 6.2.1. | WP_002621289.1 or WP_002629080.1 or (WP_002621554.1 and WP_002630223.1) | -
3-oxoacyl-[acyl-carrier-protein] synthase (n-C14:0) | Dodecanoyl-ACP (n-C12:0ACP) + H+ + Malonyl-[acyl-carrier protein] → 3-Oxotetradecanoyl-[acyl-carrier protein] + Acyl carrier protein + CO2 | cytosol | 2.3.1.86 | WP_002621051.1 or WP_002628562.1 or WP_002630222.1 or WP_043432172.1 or WP_043432748.1 | -
3-oxoacyl-[acyl-carrier-protein] reductase (n-C14:0) | 3-Oxotetradecanoyl-[acyl-carrier protein] + H+ + Nicotinamide adenine dinucleotide phosphate - reduced ⇌ (R)-3-Hydroxytetradecanoyl-[acyl-carrier protein] + Nicotinamide adenine dinucleotide phosphate | cytosol | 2.3.1.86 | WP_002625185.1 or WP_002627944.1 or WP_002630224.1 or WP_002631293.1 | -
3-hydroxyacyl-[acyl-carrier-protein] dehydratase (n-C14:0) | (R)-3-Hydroxytetradecanoyl-[acyl-carrier protein] → H2O + Trans-Tetradec-2-enoyl-[acyl-carrier protein] | cytosol | 4.2.1.59 | WP_043433236.1 | -
Enoyl-[acyl-carrier-protein] reductase (NADPH) (n-C14:0) | H+ + Nicotinamide adenine dinucleotide phosphate - reduced + Trans-Tetradec-2-enoyl-[acyl-carrier protein] → Myristoyl-ACP (n-C14:0ACP) + Nicotinamide adenine dinucleotide phosphate | cytosol | 2.3.1.86 | - | -
Acyl-[acyl-carrier-protein] synthetase  (n-C10:0) | Acyl carrier protein + ATP + Decanoate (n-C10:0) → AMP + Decanoyl-ACP (n-C10:0ACP) + Diphosphate | cytosol | 6.2.1.20 | WP_002621289.1 or WP_002629080.1 or (WP_002621554.1 and WP_002630223.1) | -
3-oxoacyl-[acyl-carrier-protein] synthase (n-C12:0) | Decanoyl-ACP (n-C10:0ACP) + H+ + Malonyl-[acyl-carrier protein] → 3-Oxododecanoyl-[acyl-carrier protein] + Acyl carrier protein + CO2 | cytosol | 2.3.1.86 | WP_002621051.1 or WP_002628562.1 or WP_002630222.1 or WP_043432172.1 or WP_043432748.1 | -
3-oxoacyl-[acyl-carrier-protein] reductase (n-C12:0) | 3-Oxododecanoyl-[acyl-carrier protein] + H+ + Nicotinamide adenine dinucleotide phosphate - reduced ⇌ (R)-3-Hydroxydodecanoyl-[acyl-carrier protein] + Nicotinamide adenine dinucleotide phosphate | cytosol | 2.3.1.86 | WP_002625185.1 or WP_002627944.1 or WP_002630224.1 or WP_002631293.1 | -
3-hydroxyacyl-[acyl-carrier-protein] dehydratase (n-C12:0) | (R)-3-Hydroxydodecanoyl-[acyl-carrier protein] → H2O + Trans-Dodec-2-enoyl-[acyl-carrier protein] | cytosol | 4.2.1.59 | WP_043433236.1 | -
Enoyl-[acyl-carrier-protein] reductase (NADPH) (n-C12:0) | H+ + Nicotinamide adenine dinucleotide phosphate - reduced + Trans-Dodec-2-enoyl-[acyl-carrier protein] → Dodecanoyl-ACP (n-C12:0ACP) + Nicotinamide adenine dinucleotide phosphate | cytosol | 2.3.1.86 | - | -
Acyl-[acyl-carrier-protein] synthetase  (n-C8:0) | Acyl carrier protein + ATP + Octanoate (n-C8:0) → AMP + Octanoyl-ACP (n-C8:0ACP) + Diphosphate | cytosol | 6.2.1. | WP_002621289.1 or WP_002629080.1 or (WP_002621554.1 and WP_002630223.1) | -
D-alanine-D-alanine ligase (reversible) | 2 D-Alanine + ATP ⇌ ADP + D-Alanyl-D-alanine + H+ + Phosphate | cytosol | 6.3.2.4 | WP_002626931.1 or WP_002632074.1 or WP_002632536.1 | -
UDP-N-acetylmuramoyl-L-alanyl-D-glutamyl-meso-2,6-diaminopimeloyl-D-alanyl-D-alanine synthetase | D-Alanyl-D-alanine + ATP + UDP-N-acetylmuramoyl-L-alanyl-D-gamma-glutamyl-meso-2,6-diaminopimelate → ADP + H+ + Phosphate + UDP-N-acetylmuramoyl-L-alanyl-D-glutamyl-meso-2,6-diaminopimeloyl-D-alanyl-D-alanine | cytosol | 6.3.2.10 | WP_002626924.1 | -
Phospho-N-acetylmuramoyl-pentapeptide-transferase (meso-2,6-diaminopimelate) | Undecaprenyl phosphate + UDP-N-acetylmuramoyl-L-alanyl-D-glutamyl-meso-2,6-diaminopimeloyl-D-alanyl-D-alanine → Undecaprenyl-diphospho-N-acetylmuramoyl-L-alanyl-D-glutamyl-meso-2,6-diaminopimeloyl-D-alanyl-D-alanine + UMP | cytosol | 2.7.8.13 | WP_002626925.1 | -
UDP-N-acetylglucosamine-N-acetylmuramyl-(pentapeptide)pyrophosphoryl-undecaprenol N-acetylglucosamine transferase | UDP-N-acetyl-D-glucosamine + Undecaprenyl-diphospho-N-acetylmuramoyl-L-alanyl-D-glutamyl-meso-2,6-diaminopimeloyl-D-alanyl-D-alanine → H+ + Undecaprenyl-diphospho-N-acetylmuramoyl-(N-acetylglucosamine)-L-ala-D-glu-meso-2,6-diaminopimeloyl-D-ala-D-ala + UDP | cytosol | 2.4.1.227 | WP_002626928.1 | -
Fatty-acid-CoA ligase (decanoate transport via vectoral Co-A coupling) | ATP [cytosol] + Coenzyme A [cytosol] + Decanoate (n-C10:0) [periplasm] + H+ [periplasm] → AMP [cytosol] + Decanoyl-CoA (n-C10:0CoA) [cytosol] + H+ [cytosol] + Diphosphate [cytosol] | several | - | WP_002621554.1 or WP_002626661.1 or WP_002629988.1 or WP_002631081.1 or WP_043430470.1 or WP_043434815.1 | -
Fatty-acid-CoA thioesterase (decanoate) | Decanoyl-CoA (n-C10:0CoA) + H2O → Coenzyme A + Decanoate (n-C10:0) + H+ | cytosol | 3.1.2.2 | WP_002620757.1 | -
Fatty-acid-CoA ligase (dodecanoate transport via vectoral Co-A coupling) | ATP [cytosol] + Coenzyme A [cytosol] + Dodecanoate (n-C12:0) [periplasm] + H+ [periplasm] → AMP [cytosol] + Dodecanoyl-CoA (n-C12:0CoA) [cytosol] + H+ [cytosol] + Diphosphate [cytosol] | several | - | WP_002621554.1 or WP_002626661.1 or WP_002629988.1 or WP_002631081.1 or WP_043430470.1 or WP_043434815.1 | -
Fatty-acid-CoA thioesterase (dodecanoate) | Dodecanoyl-CoA (n-C12:0CoA) + H2O → Coenzyme A + Dodecanoate (n-C12:0) + H+ | cytosol | 3.1.2.2 | WP_002620757.1 | -
Fatty-acid-CoA ligase (tetradecanoate transport via vectoral Co-A coupling) | ATP [cytosol] + Coenzyme A [cytosol] + H+ [periplasm] + Tetradecanoate (n-C14:0) [periplasm] → AMP [cytosol] + H+ [cytosol] + Diphosphate [cytosol] + Tetradecanoyl-CoA (n-C14:0CoA) [cytosol] | several | - | WP_002621554.1 or WP_002626661.1 or WP_002629988.1 or WP_002631081.1 or WP_043430470.1 or WP_043434815.1 | -
Fatty-acid-CoA thioesterase (tetradecanoate) | H2O + Tetradecanoyl-CoA (n-C14:0CoA) → Coenzyme A + H+ + Tetradecanoate (n-C14:0) | cytosol | 3.1.2.2 | WP_002620757.1 | -
Fatty-acid-CoA ligase (tetradecenoate transport via vectoral Co-A coupling) | ATP [cytosol] + Coenzyme A [cytosol] + H+ [periplasm] + Tetradecenoate (n-C14:1) [periplasm] → AMP [cytosol] + H+ [cytosol] + Diphosphate [cytosol] + Tetradecenoyl-CoA (n-C14:1CoA) [cytosol] | several | - | WP_002621554.1 or WP_002626661.1 or WP_002631081.1 or WP_043430470.1 or WP_043434815.1 | -
Fatty-acid-CoA thioesterase (tetradecenoate) | H2O + Tetradecenoyl-CoA (n-C14:1CoA) → Coenzyme A + H+ + Tetradecenoate (n-C14:1) | cytosol | - | WP_002620757.1 | -
Fatty-acid-CoA ligase (hexadecanoate transport via vectoral Co-A coupling) | ATP [cytosol] + Coenzyme A [cytosol] + H+ [periplasm] + Hexadecanoate (n-C16:0) [periplasm] → AMP [cytosol] + H+ [cytosol] + Palmitoyl-CoA (n-C16:0CoA) [cytosol] + Diphosphate [cytosol] | several | - | WP_002621554.1 or WP_002626661.1 or WP_002629988.1 or WP_002631081.1 or WP_043430470.1 or WP_043434815.1 | -
Fatty-acid-CoA thioesterase (hexadecanoate) | H2O + Palmitoyl-CoA (n-C16:0CoA) → Coenzyme A + H+ + Hexadecanoate (n-C16:0) | cytosol | 3.1.2.22 | WP_002620757.1 | -
Fatty-acid-CoA ligase (hexadecenoate transport via vectoral Co-A coupling) | ATP [cytosol] + Coenzyme A [cytosol] + H+ [periplasm] + Hexadecenoate (n-C16:1) [periplasm] → AMP [cytosol] + H+ [cytosol] + Hexadecenoyl-CoA (n-C16:1CoA) [cytosol] + Diphosphate [cytosol] | several | - | WP_002621554.1 or WP_002626661.1 or WP_002631081.1 or WP_043430470.1 or WP_043434815.1 | -
Fatty-acid-CoA thioesterase (hexadecenoate) | H2O + Hexadecenoyl-CoA (n-C16:1CoA) → Coenzyme A + H+ + Hexadecenoate (n-C16:1) | cytosol | - | WP_002620757.1 | -
Fatty-acid-CoA ligase (octadecanoate transport via vectoral Co-A coupling) | ATP [cytosol] + Coenzyme A [cytosol] + H+ [periplasm] + Octadecanoate (n-C18:0) [periplasm] → AMP [cytosol] + H+ [cytosol] + Diphosphate [cytosol] + Stearoyl-CoA (n-C18:0CoA) [cytosol] | several | - | WP_002621554.1 or WP_002626661.1 or WP_002631081.1 or WP_043430470.1 or WP_043434815.1 | -
Fatty-acid-CoA thioesterase (octadecanoate) | H2O + Stearoyl-CoA (n-C18:0CoA) → Coenzyme A + H+ + Octadecanoate (n-C18:0) | cytosol | 3.1.2.2 | WP_002620757.1 | -
Fatty-acid-CoA ligase (octadecenoate transport via vectoral Co-A coupling) | ATP [cytosol] + Coenzyme A [cytosol] + H+ [periplasm] + Octadecenoate (n-C18:1) [periplasm] → AMP [cytosol] + H+ [cytosol] + Octadecenoyl-CoA (n-C18:1CoA) [cytosol] + Diphosphate [cytosol] | several | - | WP_002621554.1 or WP_002626661.1 or WP_002631081.1 or WP_043430470.1 or WP_043434815.1 | -
Fatty-acid-CoA thioesterase (octadecenoate) | H2O + Octadecenoyl-CoA (n-C18:1CoA) → Coenzyme A + H+ + Octadecenoate (n-C18:1) | cytosol | - | WP_002620757.1 | -
Fatty-acid-CoA ligase (hexanoate transport via vectoral Co-A coupling) | ATP [cytosol] + Coenzyme A [cytosol] + H+ [periplasm] + Hexanoate (n-C6:0) [periplasm] → AMP [cytosol] + H+ [cytosol] + Hexanoyl-CoA (n-C6:0CoA) [cytosol] + Diphosphate [cytosol] | several | - | WP_002621554.1 or WP_002626661.1 or WP_002629988.1 or WP_002631081.1 or WP_043430470.1 or WP_043434815.1 | -
Fatty-acid-CoA thioesterase (hexanoate) | H2O + Hexanoyl-CoA (n-C6:0CoA) → Coenzyme A + H+ + Hexanoate (n-C6:0) | cytosol | - | WP_002620757.1 | -
Fatty-acid-CoA ligase (octanoate transport via vectoral Co-A coupling) | ATP [cytosol] + Coenzyme A [cytosol] + H+ [periplasm] + Octanoate (n-C8:0) [periplasm] → AMP [cytosol] + H+ [cytosol] + Octanoyl-CoA (n-C8:0CoA) [cytosol] + Diphosphate [cytosol] | several | - | WP_002621554.1 or WP_002626661.1 or WP_002629988.1 or WP_002631081.1 or WP_043430470.1 or WP_043434815.1 | -
Fatty-acid-CoA thioesterase (octanoate) | H2O + Octanoyl-CoA (n-C8:0CoA) → Coenzyme A + H+ + Octanoate (n-C8:0) | cytosol | - | WP_002620757.1 | -
Glucosamine-1-phosphate N-acetyltransferase | Acetyl-CoA + D-Glucosamine 1-phosphate → N-Acetyl-D-glucosamine 1-phosphate + Coenzyme A + H+ | cytosol | 2.3.1.157 | WP_043427634.1 | -
UDP-N-acetylglucosamine diphosphorylase | N-Acetyl-D-glucosamine 1-phosphate + H+ + UTP → Diphosphate + UDP-N-acetyl-D-glucosamine | cytosol | 2.7.7.23 | WP_043427634.1 | -
UDP-N-acetylglucosamine 1-carboxyvinyltransferase | Phosphoenolpyruvate + UDP-N-acetyl-D-glucosamine → Phosphate + UDP-N-acetyl-3-O-(1-carboxyvinyl)-D-glucosamine | cytosol | 2.5.1.7 | WP_002624026.1 | -
UDP-N-acetylenolpyruvoylglucosamine reductase | H+ + Nicotinamide adenine dinucleotide phosphate - reduced + UDP-N-acetyl-3-O-(1-carboxyvinyl)-D-glucosamine → Nicotinamide adenine dinucleotide phosphate + UDP-N-acetylmuramate | cytosol | 1.3.1.98 | WP_002626930.1 | -
UDP-N-acetylmuramoyl-L-alanine synthetase | L-Alanine + ATP + UDP-N-acetylmuramate → ADP + H+ + Phosphate + UDP-N-acetylmuramoyl-L-alanine | cytosol | 6.3.2.8 | WP_002626929.1 | -
UDP-N-acetylmuramoyl-L-alanyl-D-glutamate synthetase | ATP + D-Glutamate + UDP-N-acetylmuramoyl-L-alanine → ADP + H+ + Phosphate + UDP-N-acetylmuramoyl-L-alanyl-D-glutamate | cytosol | 6.3.2.9 | WP_002626926.1 | -
UDP-N-acetylmuramoyl-L-alanyl-D-glutamyl-meso-2,6-diaminopimelate synthetase | Meso-2,6-Diaminoheptanedioate + ATP + UDP-N-acetylmuramoyl-L-alanyl-D-glutamate → ADP + H+ + Phosphate + UDP-N-acetylmuramoyl-L-alanyl-D-gamma-glutamyl-meso-2,6-diaminopimelate | cytosol | 6.3.2.13 | WP_002626923.1 | -
Alpha-D-glucose cytidylyltransferase | CTP + D-Glucose 1-phosphate + H+ ⇌ Diphosphate + CDP-glucose | cytosol | 2.7.7.33 | - | -
CDP glucose 4 6 dehydratase | CDP-glucose → H2O + CDP-4-dehydro-6-deoxy-D-glucose | cytosol | 4.2.1.45 | - | -
CDP 4 dehydro 6 deoxyglucose reductase | H+ + Nicotinamide adenine dinucleotide - reduced + CDP-4-dehydro-6-deoxy-D-glucose → H2O + Nicotinamide adenine dinucleotide + CDP-4-dehydro-3-6-dideoxy-D-glucose | cytosol | - | - | -
CDP abequose synthase | H+ + Nicotinamide adenine dinucleotide - reduced + CDP-4-dehydro-3-6-dideoxy-D-glucose → Nicotinamide adenine dinucleotide + CDP-abequose | cytosol | - | - | -
Abequosyl transferase | CDP-abequose + Undecaprenyl diphosphate galactose-rhamnose-mannose → CDP + H+ + Undecaprenyl diphosphate galactose-rhamnose-mannose-abequose | cytosol | - | - | -
O-antigen Acetyl-Transferase | Acetyl-CoA + Undecaprenyl diphosphate galactose-rhamnose-mannose-abequose → Coenzyme A + Undecaprenyl diphosphate galactose-rhamnose-mannose-abequose-acetyl | cytosol | - | - | -
Glucose-1-phosphate thymidylyltransferase | DTTP + D-Glucose 1-phosphate + H+ → DTDPglucose + Diphosphate | cytosol | 2.7.7.24 | WP_002624379.1 or WP_002624387.1 | -
DTDPglucose 4,6-dehydratase | DTDPglucose → DTDP-4-dehydro-6-deoxy-D-glucose + H2O | cytosol | 4.2.1.46 | WP_002622516.1 or WP_002624380.1 or WP_002624385.1 or WP_081714049.1 | -
DTDP-4-dehydrorhamnose 3,5-epimerase | DTDP-4-dehydro-6-deoxy-D-glucose → DTDP-4-dehydro-6-deoxy-L-mannose | cytosol | 5.1.3.13 | WP_002624388.1 | -
DTDP-4-dehydrorhamnose reductase | DTDP-4-dehydro-6-deoxy-L-mannose + H+ + Nicotinamide adenine dinucleotide phosphate - reduced → DTDP-L-rhamnose + Nicotinamide adenine dinucleotide phosphate | cytosol | 1.1.1.133 | WP_002624386.1 or WP_081713825.1 | -
Rhamnosyl transferase | DTDP-L-rhamnose + Undecaprenyl diphosphate galactose → DTDP + H+ + Undecaprenyl diphosphate galactose-rhamnose | cytosol | - | - | -
Mannosyl transferase | GDP-D-mannose + Undecaprenyl diphosphate galactose-rhamnose → GDP + H+ + Undecaprenyl diphosphate galactose-rhamnose-mannose | cytosol | - | - | -
Glutamine-fructose-6-phosphate transaminase | D-Fructose 6-phosphate + L-Glutamine → D-Glucosamine 6-phosphate + L-Glutamate | cytosol | 2.6.1.16 | WP_002621719.1 or WP_002630044.1 | -
Phosphoglucosamine mutase | D-Glucosamine 1-phosphate ⇌ D-Glucosamine 6-phosphate | cytosol | 5.4.2.10 | WP_002628986.1 or WP_002630259.1 | -
Glutamate racemase | D-Glutamate ⇌ L-Glutamate | cytosol | 5.1.1.3 | WP_002631876.1 | -
Myo-inositol 1-phosphatase | H2O + 1D-myo-Inositol 1-phosphate → Myo-Inositol + Phosphate | cytosol | 3.1.3.25 | WP_002626748.1 | -
Undecaprenyl-diphosphatase | H2O + Undecaprenyl diphosphate → H+ + Phosphate + Undecaprenyl phosphate | cytosol | - | WP_002626407.1 | -
Undecaprenol-phosphate galactosephosphotransferase | 2 H+ + Undecaprenyl phosphate + UDPgalactose → UMP + Undecaprenyl diphosphate galactose | cytosol | - | - | -
Undecaprenyl phosphate 4-amino-4-deoxy L-arabinose synthase | Undecaprenyl phosphate + Uridine 5''-diphospho-{beta}-4-deoxy-4-amino-L-arabinose → Undecaprenyl phosphate-4-amino-4-deoxy-L-arabinose + UDP | cytosol | - | WP_002625696.1 | -
UDPglucose 6-dehydrogenase | H2O + 2 Nicotinamide adenine dinucleotide + UDPglucose → 3 H+ + 2 Nicotinamide adenine dinucleotide - reduced + UDP-D-glucuronate | cytosol | 1.1.1.22 | WP_002627935.1 or WP_002628129.1 or WP_043428961.1 | -
GDP-mannose phyrophosphatase | GDP-D-mannose + H2O → GMP + 2 H+ + D-Mannose 1-phosphate | cytosol | 3.6.1.21 | WP_081713606.1 | -
Mannose-1-phosphate guanylyltransferase (GDP) | GDP + H+ + D-Mannose 1-phosphate → GDP-D-mannose + Phosphate | cytosol | 2.7.7.22 | WP_002626500.1 or WP_002627015.1 | -

Genes: WP_043433236.1, WP_002625185.1, WP_002627944.1, WP_002630224.1, WP_002631293.1, WP_002621051.1, WP_002628562.1, WP_002630222.1, WP_043432172.1, WP_043432748.1, WP_002621289.1, WP_002621554.1, WP_002629080.1, WP_002630223.1, WP_002626931.1, WP_002632074.1, WP_002632536.1, WP_002620757.1, WP_002626661.1, WP_002629988.1, WP_002631081.1, WP_043430470.1, WP_043434815.1, WP_043427634.1, WP_002624379.1, WP_002624387.1, WP_081713606.1, WP_002621719.1, WP_002630044.1, WP_002631876.1, WP_002626500.1, WP_002627015.1, WP_002626748.1, WP_002626925.1, WP_002628986.1, WP_002630259.1, WP_002624388.1, WP_002624386.1, WP_081713825.1, WP_002622516.1, WP_002624380.1, WP_002624385.1, WP_081714049.1, WP_002626923.1, WP_002624026.1, WP_002626928.1, WP_002626926.1, WP_002626929.1, WP_002626930.1, WP_002626407.1, WP_002627935.1, WP_002628129.1, WP_043428961.1, WP_002626924.1, WP_002625696.1

Subsystem: Cell Envelope Biosynthesis